Organism: Mus musculus (translated from human by orthology)
Evidence: text mining, prediction, high-throughput screens or automatic expansion of pathway diagrams; not curated as such by hand

Text-mined or predicted regulation:
Transcription factors without a cited paper, each regulates transcription of [this gene product]: Atf1, Bcl11a, Deaf1, Hoxa9, Kmt2a, Meis1, Nfatc1, Rela, Terf2 [ReMap, DoRothEA confidence D]; Cebpa [HOCOMOCO, PAZAR, DoRothEA confidence C]; Cebpb [ENCODE-proximal]; Ctcf, E2f4, Egr1, Esr1, Fos, Gata2, Hnf4a, Mitf, Stat1, Tal1, Tfap2c, Tp53 [PAZAR, DoRothEA confidence D]; Foxa1 [JASPAR, PAZAR, DoRothEA confidence C]

Target: Zc3h12c
Identifier: Q5DTV4
Protein name: Probable ribonuclease ZC3H12C